Dimethylallyl diphosphate biosynthesis in Candidatus Frankia alpina

Class: Isoprenoid biosynthesis. Proteins placed by automatic annotation (unreviewed entries).

Sub-pathway: dimethylallyl diphosphate from (2E)-4-hydroxy-3-methylbutenyl diphosphate
Step 1 of 1: 4-hydroxy-3-methylbut-2-enyl diphosphate reductase (EC 1.17.7.4). Genes: ispH (E7Y31_04995, A0A4S5ESV7)
  dimethylallyl diphosphate + 2 oxidized [2Fe-2S]-[ferredoxin] + H2O = (2E)-4-hydroxy-3-methylbut-2-enyl diphosphate + 2 reduced [2Fe-2S]-[ferredoxin] + 2 H(+) [RHEA:24825]
  isopentenyl diphosphate + 2 oxidized [2Fe-2S]-[ferredoxin] + H2O = (2E)-4-hydroxy-3-methylbut-2-enyl diphosphate + 2 reduced [2Fe-2S]-[ferredoxin] + 2 H(+) [RHEA:24488]

Sub-pathway: dimethylallyl diphosphate from isopentenyl diphosphate
Step 1 of 1: isopentenyl-diphosphate Delta-isomerase (EC 5.3.3.2). Genes: idi (E7Y31_09305, A0A4S5EQV0)
  isopentenyl diphosphate = dimethylallyl diphosphate [RHEA:23284]
